Organism: Chenopodium quinoa
Source: MapMan bin assignment (PLAZA 5.0)

Component MSI1 (2):
LOC110705343 LOC110710155

Component FIE (2):
AUR62015644, LOC110721040

Component EMF2/VRN2/FIS2 (4):
LOC110689314, AUR62002245, LOC110701241, LOC110736566

Catalytic component CLF/SWN/MEA (3):
LOC110730142, LOC110732580, LOC110733034

MapMan bin: Chromatin organisation > post-translational histone modification > histone lysine methylation > class-I histone methyltransferase activities > PRC2 histone methylation complex > VRN/FIS/EMF core subcomplexes
Identifier: 12.3.3.2.1.1
Parent bin: Chromatin organisation > post-translational histone modification > histone lysine methylation > class-I histone methyltransferase activities > PRC2 histone methylation complex
Child terms with annotated genes: Chromatin organisation > post-translational histone modification > histone lysine methylation > class-I histone methyltransferase activities > PRC2 histone methylation complex > VRN/FIS/EMF core subcomplexes > component MSI1 (2); Chromatin organisation > post-translational histone modification > histone lysine methylation > class-I histone methyltransferase activities > PRC2 histone methylation complex > VRN/FIS/EMF core subcomplexes > component FIE (2); Chromatin organisation > post-translational histone modification > histone lysine methylation > class-I histone methyltransferase activities > PRC2 histone methylation complex > VRN/FIS/EMF core subcomplexes > component EMF2/VRN2/FIS2 (4); Chromatin organisation > post-translational histone modification > histone lysine methylation > class-I histone methyltransferase activities > PRC2 histone methylation complex > VRN/FIS/EMF core subcomplexes > catalytic component CLF/SWN/MEA (3)
